Clusters of the STRING functional association network
Organism: Laodelphax striatellus
Each line gives the genes, then the name.

A0A482WES8 (Uncharacterized protein); A0A482WEY4 (Miff domain-containing protein); A0A482WF74 (Uncharacterized protein); A0A482WFH1 (Uncharacterized protein); A0A482WFU7 (Kinesin-like protein); A0A482WLN4 (Uncharacterized protein); A0A482WM17 (Uncharacterized protein); A0A482WMQ1 (Uncharacterized protein); A0A482WMV0 (Uncharacterized protein); A0A482WNH4 (Uncharacterized protein); A0A482WPW8 (IFT81_CH domain-containing protein); A0A482WR67 (PDZ domain-containing protein); A0A482WRF3 (Uncharacterized protein); A0A482WTH9 (Uncharacterized protein); A0A482WVW7 (Uncharacterized protein); A0A482WWT5 (Kinesin motor domain-containing protein); A0A482WWX5 (Uncharacterized protein); A0A482WYY0 (ANK_REP_REGION domain-containing protein); A0A482WZQ3 (Tubby-like protein); A0A482X0Q0 (WD_REPEATS_REGION domain-containing protein); A0A482X0X5 (Kinesin motor domain-containing protein); A0A482X166 (Uncharacterized protein); A0A482X384 (PID domain-containing protein); A0A482X3R2 (RUN domain-containing protein); A0A482X8G2 (PDZ domain-containing protein); A0A482X9M7 (Uncharacterized protein); A0A482XCI5 (PDZ domain-containing protein); A0A482XD14 (Uncharacterized protein); A0A482XD22 (ABC_transp_aux domain-containing protein); A0A482XDS9 (Uncharacterized protein); A0A482XDU8 (Uncharacterized protein); A0A482XDX3 (Uncharacterized protein); A0A482XE06 (RING-type domain-containing protein); A0A482XE45 (ANK_REP_REGION domain-containing protein); A0A482XEX3 (Uncharacterized protein); A0A482XF15 (WD_REPEATS_REGION domain-containing protein); A0A482XGE2 (Uncharacterized protein); A0A482XHA7 (Uncharacterized protein); A0A482XHD2 (Uncharacterized protein); A0A482XHJ4 (Uncharacterized protein); A0A482XHN8 (Uncharacterized protein); A0A482XHW1 (Uncharacterized protein); A0A482XHW7 (GRIP domain-containing protein); A0A482XI03 (Kinesin-like protein); A0A482XJ70 (Uncharacterized protein); A0A482XLS0 (Uncharacterized protein); A0A482XLS8 (Uncharacterized protein); A0A482XMW7 (Kinesin motor domain-containing protein); A0A482XNH3 (ANK_REP_REGION domain-containing protein); A0A482XPY0 (Uncharacterized protein); A0A482XQ55 (Uncharacterized protein); A0A482XQ63 (WD_REPEATS_REGION domain-containing protein); A0A482XQA2 (Uncharacterized protein); A0A482XQI9 (IFT81_CH domain-containing protein) -> Mixed, incl. Intraciliary transport particle, and Glutamatergic synapse
A0A482WES8 (Uncharacterized protein); A0A482WEY4 (Miff domain-containing protein); A0A482WF74 (Uncharacterized protein); A0A482WFH1 (Uncharacterized protein); A0A482WFU7 (Kinesin-like protein); A0A482WM17 (Uncharacterized protein); A0A482WMQ1 (Uncharacterized protein); A0A482WMV0 (Uncharacterized protein); A0A482WNH4 (Uncharacterized protein); A0A482WPW8 (IFT81_CH domain-containing protein); A0A482WR67 (PDZ domain-containing protein); A0A482WTH9 (Uncharacterized protein); A0A482WVW7 (Uncharacterized protein); A0A482WWT5 (Kinesin motor domain-containing protein); A0A482WWX5 (Uncharacterized protein); A0A482WYY0 (ANK_REP_REGION domain-containing protein); A0A482WZQ3 (Tubby-like protein); A0A482X0Q0 (WD_REPEATS_REGION domain-containing protein); A0A482X0X5 (Kinesin motor domain-containing protein); A0A482X166 (Uncharacterized protein); A0A482X8G2 (PDZ domain-containing protein); A0A482X9M7 (Uncharacterized protein); A0A482XCI5 (PDZ domain-containing protein); A0A482XD22 (ABC_transp_aux domain-containing protein); A0A482XDS9 (Uncharacterized protein); A0A482XDU8 (Uncharacterized protein); A0A482XDX3 (Uncharacterized protein); A0A482XE06 (RING-type domain-containing protein); A0A482XE45 (ANK_REP_REGION domain-containing protein); A0A482XEX3 (Uncharacterized protein); A0A482XF15 (WD_REPEATS_REGION domain-containing protein); A0A482XGE2 (Uncharacterized protein); A0A482XHA7 (Uncharacterized protein); A0A482XHD2 (Uncharacterized protein); A0A482XHN8 (Uncharacterized protein); A0A482XHW1 (Uncharacterized protein); A0A482XHW7 (GRIP domain-containing protein); A0A482XI03 (Kinesin-like protein); A0A482XJ70 (Uncharacterized protein); A0A482XLS0 (Uncharacterized protein); A0A482XLS8 (Uncharacterized protein); A0A482XMW7 (Kinesin motor domain-containing protein); A0A482XNH3 (ANK_REP_REGION domain-containing protein); A0A482XPY0 (Uncharacterized protein); A0A482XQ55 (Uncharacterized protein); A0A482XQ63 (WD_REPEATS_REGION domain-containing protein); A0A482XQA2 (Uncharacterized protein); A0A482XQI9 (IFT81_CH domain-containing protein) -> Intraciliary transport particle, and Glutamatergic synapse
A0A482WES8 (Uncharacterized protein); A0A482WEY4 (Miff domain-containing protein); A0A482WF74 (Uncharacterized protein); A0A482WFH1 (Uncharacterized protein); A0A482WFU7 (Kinesin-like protein); A0A482WM17 (Uncharacterized protein); A0A482WMQ1 (Uncharacterized protein); A0A482WMV0 (Uncharacterized protein); A0A482WNH4 (Uncharacterized protein); A0A482WPW8 (IFT81_CH domain-containing protein); A0A482WR67 (PDZ domain-containing protein); A0A482WTH9 (Uncharacterized protein); A0A482WWT5 (Kinesin motor domain-containing protein); A0A482WWX5 (Uncharacterized protein); A0A482WYY0 (ANK_REP_REGION domain-containing protein); A0A482WZQ3 (Tubby-like protein); A0A482X0Q0 (WD_REPEATS_REGION domain-containing protein); A0A482X0X5 (Kinesin motor domain-containing protein); A0A482X166 (Uncharacterized protein); A0A482X9M7 (Uncharacterized protein); A0A482XCI5 (PDZ domain-containing protein); A0A482XD22 (ABC_transp_aux domain-containing protein); A0A482XDS9 (Uncharacterized protein); A0A482XDU8 (Uncharacterized protein); A0A482XE06 (RING-type domain-containing protein); A0A482XE45 (ANK_REP_REGION domain-containing protein); A0A482XEX3 (Uncharacterized protein); A0A482XF15 (WD_REPEATS_REGION domain-containing protein); A0A482XGE2 (Uncharacterized protein); A0A482XHA7 (Uncharacterized protein); A0A482XHD2 (Uncharacterized protein); A0A482XHW1 (Uncharacterized protein); A0A482XHW7 (GRIP domain-containing protein); A0A482XI03 (Kinesin-like protein); A0A482XJ70 (Uncharacterized protein); A0A482XLS0 (Uncharacterized protein); A0A482XLS8 (Uncharacterized protein); A0A482XMW7 (Kinesin motor domain-containing protein); A0A482XPY0 (Uncharacterized protein); A0A482XQ55 (Uncharacterized protein); A0A482XQ63 (WD_REPEATS_REGION domain-containing protein); A0A482XQA2 (Uncharacterized protein); A0A482XQI9 (IFT81_CH domain-containing protein) -> Intraciliary transport particle, and Anterograde axonal transport
A0A482WES8 (Uncharacterized protein); A0A482WF74 (Uncharacterized protein); A0A482WFH1 (Uncharacterized protein); A0A482WFU7 (Kinesin-like protein); A0A482WM17 (Uncharacterized protein); A0A482WMQ1 (Uncharacterized protein); A0A482WMV0 (Uncharacterized protein); A0A482WNH4 (Uncharacterized protein); A0A482WPW8 (IFT81_CH domain-containing protein); A0A482WR67 (PDZ domain-containing protein); A0A482WTH9 (Uncharacterized protein); A0A482WWT5 (Kinesin motor domain-containing protein); A0A482WWX5 (Uncharacterized protein); A0A482WZQ3 (Tubby-like protein); A0A482X0Q0 (WD_REPEATS_REGION domain-containing protein); A0A482X0X5 (Kinesin motor domain-containing protein); A0A482X166 (Uncharacterized protein); A0A482XD22 (ABC_transp_aux domain-containing protein); A0A482XDS9 (Uncharacterized protein); A0A482XDU8 (Uncharacterized protein); A0A482XE06 (RING-type domain-containing protein); A0A482XE45 (ANK_REP_REGION domain-containing protein); A0A482XEX3 (Uncharacterized protein); A0A482XF15 (WD_REPEATS_REGION domain-containing protein); A0A482XGE2 (Uncharacterized protein); A0A482XHA7 (Uncharacterized protein); A0A482XHD2 (Uncharacterized protein); A0A482XHW1 (Uncharacterized protein); A0A482XHW7 (GRIP domain-containing protein); A0A482XI03 (Kinesin-like protein); A0A482XJ70 (Uncharacterized protein); A0A482XLS8 (Uncharacterized protein); A0A482XMW7 (Kinesin motor domain-containing protein); A0A482XPY0 (Uncharacterized protein); A0A482XQ55 (Uncharacterized protein); A0A482XQ63 (WD_REPEATS_REGION domain-containing protein); A0A482XQA2 (Uncharacterized protein); A0A482XQI9 (IFT81_CH domain-containing protein) -> Intraciliary transport particle, and Microtubule-based protein transport
A0A482WES8 (Uncharacterized protein); A0A482WF74 (Uncharacterized protein); A0A482WFH1 (Uncharacterized protein); A0A482WM17 (Uncharacterized protein); A0A482WMQ1 (Uncharacterized protein); A0A482WMV0 (Uncharacterized protein); A0A482WNH4 (Uncharacterized protein); A0A482WPW8 (IFT81_CH domain-containing protein); A0A482WTH9 (Uncharacterized protein); A0A482WWT5 (Kinesin motor domain-containing protein); A0A482WWX5 (Uncharacterized protein); A0A482WZQ3 (Tubby-like protein); A0A482X0X5 (Kinesin motor domain-containing protein); A0A482X166 (Uncharacterized protein); A0A482XD22 (ABC_transp_aux domain-containing protein); A0A482XDS9 (Uncharacterized protein); A0A482XEX3 (Uncharacterized protein); A0A482XF15 (WD_REPEATS_REGION domain-containing protein); A0A482XGE2 (Uncharacterized protein); A0A482XHA7 (Uncharacterized protein); A0A482XHD2 (Uncharacterized protein); A0A482XHW1 (Uncharacterized protein); A0A482XHW7 (GRIP domain-containing protein); A0A482XI03 (Kinesin-like protein); A0A482XJ70 (Uncharacterized protein); A0A482XLS8 (Uncharacterized protein); A0A482XMW7 (Kinesin motor domain-containing protein); A0A482XPY0 (Uncharacterized protein); A0A482XQ55 (Uncharacterized protein); A0A482XQ63 (WD_REPEATS_REGION domain-containing protein); A0A482XQA2 (Uncharacterized protein); A0A482XQI9 (IFT81_CH domain-containing protein) -> Intraciliary transport particle, and Microtubule-based protein transport
A0A482WES8 (Uncharacterized protein); A0A482WF74 (Uncharacterized protein); A0A482WM17 (Uncharacterized protein); A0A482WMQ1 (Uncharacterized protein); A0A482WMV0 (Uncharacterized protein); A0A482WNH4 (Uncharacterized protein); A0A482WPW8 (IFT81_CH domain-containing protein); A0A482WTH9 (Uncharacterized protein); A0A482WWX5 (Uncharacterized protein); A0A482WZQ3 (Tubby-like protein); A0A482X166 (Uncharacterized protein); A0A482XD22 (ABC_transp_aux domain-containing protein); A0A482XDS9 (Uncharacterized protein); A0A482XEX3 (Uncharacterized protein); A0A482XF15 (WD_REPEATS_REGION domain-containing protein); A0A482XGE2 (Uncharacterized protein); A0A482XHA7 (Uncharacterized protein); A0A482XHD2 (Uncharacterized protein); A0A482XHW1 (Uncharacterized protein); A0A482XHW7 (GRIP domain-containing protein); A0A482XJ70 (Uncharacterized protein); A0A482XLS8 (Uncharacterized protein); A0A482XPY0 (Uncharacterized protein); A0A482XQ55 (Uncharacterized protein); A0A482XQ63 (WD_REPEATS_REGION domain-containing protein); A0A482XQA2 (Uncharacterized protein); A0A482XQI9 (IFT81_CH domain-containing protein) -> Intraciliary transport particle
A0A482WF74 (Uncharacterized protein); A0A482WM17 (Uncharacterized protein); A0A482WMQ1 (Uncharacterized protein); A0A482WMV0 (Uncharacterized protein); A0A482WNH4 (Uncharacterized protein); A0A482WPW8 (IFT81_CH domain-containing protein); A0A482WTH9 (Uncharacterized protein); A0A482WWX5 (Uncharacterized protein); A0A482X166 (Uncharacterized protein); A0A482XD22 (ABC_transp_aux domain-containing protein); A0A482XDS9 (Uncharacterized protein); A0A482XEX3 (Uncharacterized protein); A0A482XGE2 (Uncharacterized protein); A0A482XHW7 (GRIP domain-containing protein); A0A482XJ70 (Uncharacterized protein); A0A482XPY0 (Uncharacterized protein); A0A482XQ55 (Uncharacterized protein); A0A482XQA2 (Uncharacterized protein); A0A482XQI9 (IFT81_CH domain-containing protein) -> Intraciliary transport particle B
A0A482WF74 (Uncharacterized protein); A0A482WMQ1 (Uncharacterized protein); A0A482WMV0 (Uncharacterized protein); A0A482WNH4 (Uncharacterized protein); A0A482WPW8 (IFT81_CH domain-containing protein); A0A482WWX5 (Uncharacterized protein); A0A482X166 (Uncharacterized protein); A0A482XD22 (ABC_transp_aux domain-containing protein); A0A482XEX3 (Uncharacterized protein); A0A482XGE2 (Uncharacterized protein); A0A482XJ70 (Uncharacterized protein); A0A482XPY0 (Uncharacterized protein); A0A482XQA2 (Uncharacterized protein); A0A482XQI9 (IFT81_CH domain-containing protein) -> Intraciliary transport particle B
A0A482WWX5 (Uncharacterized protein); A0A482X166 (Uncharacterized protein); A0A482XD22 (ABC_transp_aux domain-containing protein); A0A482XEX3 (Uncharacterized protein); A0A482XJ70 (Uncharacterized protein); A0A482XPY0 (Uncharacterized protein) -> Mixed, incl. Intraciliary anterograde transport, and Intraciliary transport particle B binding
A0A482WES8 (Uncharacterized protein); A0A482XF15 (WD_REPEATS_REGION domain-containing protein); A0A482XHW1 (Uncharacterized protein); A0A482XLS8 (Uncharacterized protein); A0A482XQ63 (WD_REPEATS_REGION domain-containing protein) -> Intraciliary transport particle A
A0A482WFH1 (Uncharacterized protein); A0A482WWT5 (Kinesin motor domain-containing protein); A0A482X0X5 (Kinesin motor domain-containing protein); A0A482XI03 (Kinesin-like protein); A0A482XMW7 (Kinesin motor domain-containing protein) -> Microtubule-based protein transport, and Anterograde axonal transport
A0A482WJK7 (ANK_REP_REGION domain-containing protein); A0A482WL77 (Uncharacterized protein); A0A482WLJ3 (ANK_REP_REGION domain-containing protein); A0A482WM27 (ANK_REP_REGION domain-containing protein); A0A482WMZ1 (ANK_REP_REGION domain-containing protein); A0A482WSN2 (ANK_REP_REGION domain-containing protein); A0A482WVS3 (ANK_REP_REGION domain-containing protein); A0A482X238 (Serine/threonine-protein phosphatase); A0A482X3A9 (ANK_REP_REGION domain-containing protein); A0A482X672 (Uncharacterized protein); A0A482X8R6 (Uncharacterized protein); A0A482X8T7 (ANK_REP_REGION domain-containing protein); A0A482X9A2 (ANK_REP_REGION domain-containing protein); A0A482X9T0 (ANK_REP_REGION domain-containing protein); A0A482X9T3 (Uncharacterized protein); A0A482XBG9 (ANK_REP_REGION domain-containing protein); A0A482XC39 (ANK_REP_REGION domain-containing protein); A0A482XEK5 (ANK_REP_REGION domain-containing protein); A0A482XEV3 (ANK_REP_REGION domain-containing protein); A0A482XG33 (Uncharacterized protein); A0A482XGF5 (ANK_REP_REGION domain-containing protein); A0A482XHH2 (ANK_REP_REGION domain-containing protein); A0A482XJ53 (Uncharacterized protein); A0A482XJD5 (ANK_REP_REGION domain-containing protein); A0A482XK11 (ANK_REP_REGION domain-containing protein); A0A482XLW2 (Uncharacterized protein); A0A482XM47 (ANK_REP_REGION domain-containing protein); A0A482XMD7 (Uncharacterized protein); A0A482XP12 (Uncharacterized protein); A0A482XPB8 (ANK_REP_REGION domain-containing protein); A0A482XS44 (ANK_REP_REGION domain-containing protein) -> Ankyrin repeats
A0A482WJK7 (ANK_REP_REGION domain-containing protein); A0A482WL77 (Uncharacterized protein); A0A482WLJ3 (ANK_REP_REGION domain-containing protein); A0A482WM27 (ANK_REP_REGION domain-containing protein); A0A482WMZ1 (ANK_REP_REGION domain-containing protein); A0A482WSN2 (ANK_REP_REGION domain-containing protein); A0A482WVS3 (ANK_REP_REGION domain-containing protein); A0A482X3A9 (ANK_REP_REGION domain-containing protein); A0A482X672 (Uncharacterized protein); A0A482X8R6 (Uncharacterized protein); A0A482X8T7 (ANK_REP_REGION domain-containing protein); A0A482X9A2 (ANK_REP_REGION domain-containing protein); A0A482X9T0 (ANK_REP_REGION domain-containing protein); A0A482X9T3 (Uncharacterized protein); A0A482XC39 (ANK_REP_REGION domain-containing protein); A0A482XEK5 (ANK_REP_REGION domain-containing protein); A0A482XEV3 (ANK_REP_REGION domain-containing protein); A0A482XG33 (Uncharacterized protein); A0A482XGF5 (ANK_REP_REGION domain-containing protein); A0A482XHH2 (ANK_REP_REGION domain-containing protein); A0A482XLW2 (Uncharacterized protein); A0A482XM47 (ANK_REP_REGION domain-containing protein); A0A482XMD7 (Uncharacterized protein); A0A482XS44 (ANK_REP_REGION domain-containing protein) -> Ankyrin repeats
A0A482WJK7 (ANK_REP_REGION domain-containing protein); A0A482WL77 (Uncharacterized protein); A0A482WM27 (ANK_REP_REGION domain-containing protein); A0A482WMZ1 (ANK_REP_REGION domain-containing protein); A0A482WSN2 (ANK_REP_REGION domain-containing protein); A0A482X3A9 (ANK_REP_REGION domain-containing protein); A0A482X672 (Uncharacterized protein); A0A482X8R6 (Uncharacterized protein); A0A482X8T7 (ANK_REP_REGION domain-containing protein); A0A482X9T0 (ANK_REP_REGION domain-containing protein); A0A482X9T3 (Uncharacterized protein); A0A482XC39 (ANK_REP_REGION domain-containing protein); A0A482XEK5 (ANK_REP_REGION domain-containing protein); A0A482XEV3 (ANK_REP_REGION domain-containing protein); A0A482XG33 (Uncharacterized protein); A0A482XHH2 (ANK_REP_REGION domain-containing protein); A0A482XLW2 (Uncharacterized protein); A0A482XM47 (ANK_REP_REGION domain-containing protein); A0A482XS44 (ANK_REP_REGION domain-containing protein) -> Mixed, incl. Temperature-gated cation channel activity, and Synaptic receptor adaptor activity
A0A482WL77 (Uncharacterized protein); A0A482WM27 (ANK_REP_REGION domain-containing protein); A0A482WMZ1 (ANK_REP_REGION domain-containing protein); A0A482WSN2 (ANK_REP_REGION domain-containing protein); A0A482X3A9 (ANK_REP_REGION domain-containing protein); A0A482X672 (Uncharacterized protein); A0A482X8T7 (ANK_REP_REGION domain-containing protein); A0A482X9T0 (ANK_REP_REGION domain-containing protein); A0A482X9T3 (Uncharacterized protein); A0A482XC39 (ANK_REP_REGION domain-containing protein); A0A482XEK5 (ANK_REP_REGION domain-containing protein); A0A482XG33 (Uncharacterized protein); A0A482XS44 (ANK_REP_REGION domain-containing protein) -> Mixed, incl. Synaptic receptor adaptor activity, and Temperature-gated cation channel activity
A0A482WMZ1 (ANK_REP_REGION domain-containing protein); A0A482WSN2 (ANK_REP_REGION domain-containing protein); A0A482X3A9 (ANK_REP_REGION domain-containing protein); A0A482X672 (Uncharacterized protein); A0A482XEK5 (ANK_REP_REGION domain-containing protein) -> Mixed, incl. SAM domain (Sterile alpha motif), and Temperature-gated cation channel activity
A0A482X238 (Serine/threonine-protein phosphatase); A0A482XBG9 (ANK_REP_REGION domain-containing protein); A0A482XK11 (ANK_REP_REGION domain-containing protein); A0A482XP12 (Uncharacterized protein); A0A482XPB8 (ANK_REP_REGION domain-containing protein) -> Mixed, incl. Serine/Threonine protein phosphatase PP2A-like, and Regulation of phosphoprotein phosphatase activity
A0A482WNX8 (Uncharacterized protein); A0A482WU32 (Uncharacterized protein); A0A482WU36 (Uncharacterized protein); A0A482X6F1 (Uncharacterized protein); A0A482X9V1 (DEDD_Tnp_IS110 domain-containing protein) -> Transposase sub-family, and Z disc
A0A482WUN2 (Kinesin motor domain-containing protein); A0A482X5A1 (ANK_REP_REGION domain-containing protein); A0A482X7I7 (ANK_REP_REGION domain-containing protein); A0A482XG76 (Uncharacterized protein); A0A482XR65 (Kinesin motor domain-containing protein) -> Mixed, incl. Response to humidity, and Kinesin motor domain
A0A482WE86 (Uncharacterized protein); A0A482WFS0 (Uncharacterized protein); A0A482WGX0 (ANK_REP_REGION domain-containing protein); A0A482WH20 (ANK_REP_REGION domain-containing protein); A0A482WK92 (SH3 domain-containing protein); A0A482WPD8 (Myosin motor domain-containing protein); A0A482WPI9 (Uncharacterized protein); A0A482WPY5 (ANK_REP_REGION domain-containing protein); A0A482WW33 (ANK_REP_REGION domain-containing protein); A0A482WYG2 (MyTH4 domain-containing protein); A0A482X2M6 (MyTH4 domain-containing protein); A0A482X9L7 (Uncharacterized protein); A0A482XBG3 (Uncharacterized protein); A0A482XGW0 (Uncharacterized protein); A0A482XIY3 (PDZ domain-containing protein); A0A482XK66 (Uncharacterized protein); A0A482XKA3 (Uncharacterized protein); A0A482XRJ8 (Phorbol-ester/DAG-type domain-containing protein); A0A482XSM9 (Uncharacterized protein) -> Mixed, incl. MyTH4 domain, and Stereocilium bundle
A0A482WE86 (Uncharacterized protein); A0A482WFS0 (Uncharacterized protein); A0A482WH20 (ANK_REP_REGION domain-containing protein); A0A482WPD8 (Myosin motor domain-containing protein); A0A482WPY5 (ANK_REP_REGION domain-containing protein); A0A482WW33 (ANK_REP_REGION domain-containing protein); A0A482X2M6 (MyTH4 domain-containing protein); A0A482X9L7 (Uncharacterized protein); A0A482XBG3 (Uncharacterized protein); A0A482XIY3 (PDZ domain-containing protein); A0A482XK66 (Uncharacterized protein); A0A482XKA3 (Uncharacterized protein); A0A482XSM9 (Uncharacterized protein) -> MyTH4 domain, and Stereocilium bundle
A0A482WFS0 (Uncharacterized protein); A0A482WPD8 (Myosin motor domain-containing protein); A0A482WPY5 (ANK_REP_REGION domain-containing protein); A0A482X2M6 (MyTH4 domain-containing protein); A0A482XK66 (Uncharacterized protein); A0A482XKA3 (Uncharacterized protein) -> MyTH4 domain, and Stereocilium bundle
A0A482WE81 (Uncharacterized protein); A0A482WE89 (Sulfate_transp domain-containing protein); A0A482WF27 (Uncharacterized protein); A0A482WFP5 (Endo/exonuclease/phosphatase domain-containing protein); A0A482WFT1 (Uncharacterized protein); A0A482WGD2 (Uncharacterized protein); A0A482WGD9 (Uncharacterized protein); A0A482WHM3 (STAS domain-containing protein); A0A482WIP3 (Uncharacterized protein); A0A482WJC1 (Uncharacterized protein); A0A482WJZ2 (Sulfate_transp domain-containing protein); A0A482WKS1 (Uncharacterized protein); A0A482WL31 (Miff domain-containing protein); A0A482WLE8 (Uncharacterized protein); A0A482WM71 (Uncharacterized protein); A0A482WNQ4 (Uncharacterized protein); A0A482WRB0 (Uncharacterized protein); A0A482WRP9 (Uncharacterized protein); A0A482WSR3 (ANK_REP_REGION domain-containing protein); A0A482WU23 (Uncharacterized protein); A0A482WUE6 (Reverse transcriptase domain-containing protein); A0A482WWX2 (Uncharacterized protein); A0A482WWZ5 (MPN domain-containing protein); A0A482WZT1 (ANK_REP_REGION domain-containing protein); A0A482X0K0 (Reverse transcriptase domain-containing protein); A0A482X1E0 (Uncharacterized protein); A0A482X475 (Uncharacterized protein); A0A482X4E0 (Sulfate_transp domain-containing protein); A0A482X4S8 (Uncharacterized protein); A0A482X513 (Uncharacterized protein); A0A482X5R4 (Uncharacterized protein); A0A482X5Z1 (Sulfate_transp domain-containing protein); A0A482X642 (Uncharacterized protein); A0A482XAH4 (Uncharacterized protein); A0A482XAQ4 (Uncharacterized protein); A0A482XB78 (Uncharacterized protein); A0A482XBL2 (Uncharacterized protein); A0A482XE79 (Uncharacterized protein); A0A482XEJ5 (Uncharacterized protein); A0A482XEZ2 (Uncharacterized protein); A0A482XF19 (Uncharacterized protein); A0A482XFL8 (Reverse transcriptase domain-containing protein); A0A482XGI6 (Uncharacterized protein); A0A482XH86 (Uncharacterized protein); A0A482XI55 (Uncharacterized protein); A0A482XI81 (Reverse transcriptase domain-containing protein); A0A482XL00 (Uncharacterized protein); A0A482XLP9 (Uncharacterized protein); A0A482XNB6 (Sulfate_transp domain-containing protein); A0A482XPC4 (Uncharacterized protein); A0A482XPE2 (Uncharacterized protein); A0A482XPS3 (Uncharacterized protein); A0A482XPT8 (ANK_REP_REGION domain-containing protein); A0A482XQE9 (CUB domain-containing protein); A0A482XSE7 (Uncharacterized protein); A0A482XTV3 (Sulfate_transp domain-containing protein); A0A482XTX0 (Sulfate_transp domain-containing protein); A0A482XW98 (Uncharacterized protein); A0A482XWZ1 (Sulfate_transp domain-containing protein) -> Mixed, incl. Sulfate permease family, and Endonuclease/exonuclease/phosphatase superfamily
A0A482WE81 (Uncharacterized protein); A0A482WE89 (Sulfate_transp domain-containing protein); A0A482WF27 (Uncharacterized protein); A0A482WFT1 (Uncharacterized protein); A0A482WGD9 (Uncharacterized protein); A0A482WHM3 (STAS domain-containing protein); A0A482WIP3 (Uncharacterized protein); A0A482WJC1 (Uncharacterized protein); A0A482WJZ2 (Sulfate_transp domain-containing protein); A0A482WKS1 (Uncharacterized protein); A0A482WL31 (Miff domain-containing protein); A0A482WLE8 (Uncharacterized protein); A0A482WM71 (Uncharacterized protein); A0A482WNQ4 (Uncharacterized protein); A0A482WRB0 (Uncharacterized protein); A0A482WRP9 (Uncharacterized protein); A0A482WSR3 (ANK_REP_REGION domain-containing protein); A0A482WU23 (Uncharacterized protein); A0A482WWX2 (Uncharacterized protein); A0A482WWZ5 (MPN domain-containing protein); A0A482X475 (Uncharacterized protein); A0A482X4E0 (Sulfate_transp domain-containing protein); A0A482X4S8 (Uncharacterized protein); A0A482X513 (Uncharacterized protein); A0A482X5R4 (Uncharacterized protein); A0A482X5Z1 (Sulfate_transp domain-containing protein); A0A482X642 (Uncharacterized protein); A0A482XAH4 (Uncharacterized protein); A0A482XB78 (Uncharacterized protein); A0A482XBL2 (Uncharacterized protein); A0A482XE79 (Uncharacterized protein); A0A482XEJ5 (Uncharacterized protein); A0A482XEZ2 (Uncharacterized protein); A0A482XF19 (Uncharacterized protein); A0A482XGI6 (Uncharacterized protein); A0A482XI55 (Uncharacterized protein); A0A482XL00 (Uncharacterized protein); A0A482XLP9 (Uncharacterized protein); A0A482XNB6 (Sulfate_transp domain-containing protein); A0A482XPC4 (Uncharacterized protein); A0A482XPE2 (Uncharacterized protein); A0A482XPS3 (Uncharacterized protein); A0A482XPT8 (ANK_REP_REGION domain-containing protein); A0A482XQE9 (CUB domain-containing protein); A0A482XSE7 (Uncharacterized protein); A0A482XTV3 (Sulfate_transp domain-containing protein); A0A482XW98 (Uncharacterized protein) -> Mixed, incl. Sulfate permease family, and BRISC complex
